# ABC transporters - Streptomyces kanamyceticus
KEGG pathway ska02010
Organism: Streptomyces kanamyceticus (Prokaryotes > Bacteria > Actinomycetota > Streptomyces)
The steps and any description are KEGG's general ones. This genome's genes are matched to them by orthology.
Class: Environmental Information Processing > Membrane transport

[Interactions and regulation (reference wiring, genes placed by orthology)]
  Orthophosphate is linked to the complex of CP970_23195 [pstB] + pstA + pstC + pstS/CP970_20295 [pstS] (relation type not given).
  Teichoic acid is linked to the complex of CP970_04410 [tagH]/CP970_26680 [tagH] + CP970_04415 [tagG]/CP970_26685 [tagG] (relation type not given).
  Alkanesulfonate is linked to the complex of CP970_04760 [ssuB]/CP970_09310 [ssuB]/CP970_40230 [ssuB] + CP970_04765 [ssuC]/CP970_09315 [ssuC]/CP970_40235 [ssuC] + CP970_04755 [ssuA] group (CP970_04755 [ssuA], CP970_04770 [ssuA], CP970_09305 [ssuA], CP970_40225 [ssuA]) (relation type not given).
  Hemine is linked to the complex of CP970_07925 [hrtA] + CP970_07930 [hrtB] (relation type not given).
  Oleandomycin is linked to the complex of CP970_31200 [oleC4] + CP970_31195 [oleC5] (relation type not given).
  Spermidine/Putrescine is linked to the complex of CP970_11940 [potA] + CP970_11935 [potB] + CP970_11930 [potC] + CP970_11945 [potD]/CP970_11995 [potD] (relation type not given).
  Thiamine is linked to the complex of CP970_12060 [thiQ] + CP970_12065 [thiP] + CP970_12070 [thiB] (relation type not given).
  Molybdate is linked to the complex of modB + modA (relation type not given).
  L-Glutamate is linked to the complex of CP970_07210 [gluA]/CP970_11425 [gluA] + CP970_07195 [gluD]/CP970_11440 [gluD] + CP970_07200 [gluC]/CP970_11435 [gluC] + CP970_07205 [gluB]/CP970_11430 [gluB] (relation type not given).
  2-Aminoethylphosphonate is linked to the complex of CP970_27535 [phnV] + CP970_27525 [phnT] + CP970_27540 [phnS] + CP970_27530 [phnU] (relation type not given).
  Maltose/Maltodextrin is linked to ugpC (relation type not given).
  Betaine/Choline/L-Proline is linked to the complex of CP970_16655 [proV]/CP970_35600 [proV] + CP970_35605 [proW]/CP970_16650 [proW] + CP970_16645 [proX] (relation type not given).
  Betaine/Choline/L-Proline is linked to the complex of CP970_19125 [opuA] group (CP970_19125 [opuA], CP970_26030 [opuA], CP970_27150 [opuA], CP970_39005 [opuA]) + CP970_19115 [opuBD] group (CP970_19115 [opuBD], CP970_19120 [opuBD], CP970_26020 [opuBD], CP970_26025 [opuBD], CP970_27145 [opuBD], CP970_27155 [opuBD], CP970_38990 [opuBD], CP970_38995 [opuBD]) + CP970_19110 [opuC] group (CP970_19110 [opuC], CP970_26015 [opuC], CP970_27140 [opuC], CP970_39000 [opuC]) (relation type not given).
  Galactose oligosaccharide/Cyclomaltodextrin/Maltodextrin is linked to the complex of ugpC + CP970_31365 [ganQ] + CP970_31370 [ganP] + CP970_31375 [cycB] (relation type not given).
  L-Valine/L-Leucine/L-Isoleucine is linked to the complex of CP970_32740 [livF]/CP970_34420 [livF] + CP970_05635 [livG] + CP970_32750 [livM] + CP970_32755 [livH] + CP970_05625 [livK]/CP970_24485 [livK]/CP970_32760 [livK] (relation type not given).
  Melibiose/Raffinose/Isomaltotriose is linked to ugpC (relation type not given).
  Lactose/L-Arabinose is linked to the complex of CP970_00195 [lacG] + CP970_00190 [lacF] + CP970_00185 [lacE] (relation type not given).
  Mannitol/D-Sorbitol is linked to the complex of ugpC + CP970_33605 [smoG] + CP970_33610 [smoF] + CP970_33615 [smoE] (relation type not given).
  D-Methionine is linked to the complex of CP970_36000 [metN] + CP970_36005 [metI] + CP970_36010 [metQ]/CP970_36015 [metQ] (relation type not given).
  Sucrose/Maltose/alpha,alpha-Trehalose is linked to the complex of CP970_26810 [aglE] + ugpC + CP970_26800 [aglG] + CP970_26805 [aglF] (relation type not given).
  Aldotetraouronic acid is linked to the complex of CP970_03140 [lplC]/CP970_31270 [lplC] + CP970_03145 [lplB]/CP970_31275 [lplB] + CP970_03135 [lplA]/CP970_31265 [lplA] (relation type not given).
  Oligopeptide is linked to the complex of CP970_15020 [oppF]/CP970_15085 [oppF] + CP970_15025 [oppD]/CP970_15090 [oppD] + CP970_15030 [oppC]/CP970_15095 [oppC] + CP970_15035 [oppB]/CP970_15100 [oppB] + CP970_15040 [oppA]/CP970_15105 [oppA] (relation type not given).
  N-Acetyl-D-glucosamine is linked to the complex of CP970_10130 [ngcG] + CP970_10135 [ngcF] + ngcE (relation type not given).
  Glutathione is linked to the complex of CP970_42575 [gsiA] + CP970_42580 [gsiD] + CP970_42585 [gsiC] + CP970_42570 [gsiB] (relation type not given).
  Cellobiose is linked to the complex of ugpC + CP970_27825 [cebG] + CP970_27830 [cebF] + CP970_27835 [cebE] (relation type not given).
  Chitobiose is linked to the complex of CP970_03265 [chiG] + CP970_03270 [chiF] + CP970_03275 [chiE] (relation type not given).
  alpha-1,5-L-Arabinobiose/alpha-1,5-L-Arabinotriose/alpha-1,5-L-Arabinotetraose is linked to ugpC (relation type not given).
  Chitobiose is linked to the complex of CP970_14360 [dasC]/CP970_32590 [dasC] + CP970_14365 [dasB]/CP970_32585 [dasB] + CP970_02870 [dasA]/CP970_14370 [dasA]/CP970_32580 [dasA] + ugpC (relation type not given).
  Coelichelin/Fe-enterobactin is linked to the complex of CP970_39950 [fepB] group (CP970_39950 [fepB], CP970_00260 [desE], CP970_27945 [desE], CP970_34225 [desE], CP970_34230 [desE], CP970_02650 [fagD], CP970_10480 [fagD], CP970_24120 [fagD], CP970_25145 [fagD], CP970_30775 [fagD]) + fhuB group (fhuB, CP970_02655 [fepD], CP970_10490 [fepD], CP970_24135 [fepD], CP970_34235 [fepD], CP970_39960 [fepD]) + CP970_24125 [fepC]/CP970_25150 [fepC]/CP970_34245 [fepC] + CP970_02660 [fepG] group (CP970_02660 [fepG], CP970_10495 [fepG], CP970_24130 [fepG], CP970_34240 [fepG], CP970_39965 [fepG]) (relation type not given).
  Fe(III)hydroxamate is linked to the complex of CP970_39535 [fhuD] + CP970_39540 [fhuB] + CP970_39530 [fhuC] (relation type not given).
  D-Glucose/D-Mannose is linked to ugpC (relation type not given).
  Adenosine/Inosine/Uridine is linked to the complex of CP970_16200 [bmpA]/CP970_16205 [bmpA]/CP970_35340 [bmpA] + CP970_16185 [nupC]/CP970_35325 [nupC] + CP970_16195 [nupA]/CP970_35335 [nupA] + CP970_16190 [nupB]/CP970_35330 [nupB] (relation type not given).
  Zinc cation is linked to the complex of CP970_29525 [znuC] + CP970_29520 [znuB] + CP970_29530 [znuA] (relation type not given).
  D-Xylose is linked to the complex of CP970_10085 [xylG] + CP970_10080 [xylH] + CP970_10090 [xylF] (relation type not given).
  AI-2/D-Ribose/D-Xylose is linked to the complex of CP970_01050 [rbsA]/CP970_05475 [rbsA]/CP970_09615 [rbsA] + CP970_01040 [rbsC]/CP970_01045 [rbsC]/CP970_05470 [rbsC] + CP970_01035 [rbsB] group (CP970_01035 [rbsB], CP970_03245 [rbsB], CP970_05465 [rbsB], CP970_09620 [rbsB]) (relation type not given).
  D-Galactofuranose is linked to the complex of CP970_03325 [ytfQ] + CP970_03330 [ytfR] + CP970_03335 [ytfT]/CP970_03340 [ytfT] (relation type not given).
  Cobalt ion is linked to the complex of cbiQ + CP970_25540 [cbiM] + CP970_01430 [cbiO]/CP970_25550 [cbiO] + CP970_01420 [cbiN] (relation type not given).
  Nickel is linked to the complex of cbiQ + CP970_25540 [cbiM] + CP970_01430 [cbiO]/CP970_25550 [cbiO] (relation type not given).
  Biotin is linked to CP970_28785 [bioY] (relation type not given).
  Biotin is linked to the complex of CP970_30605 [ecfT] + CP970_28785 [bioY] (relation type not given).

[Genes]
  CP970_04755: sulfonate ABC transporter substrate-binding protein [K15553]
  CP970_04770: ABC transporter substrate-binding protein [K15553]
  CP970_09305: aliphatic sulfonate ABC transporter substrate-binding protein [K15553]
  CP970_40225: ABC transporter substrate-binding protein [K15553]
  CP970_04765: ABC transporter permease [K15554]
  CP970_09315: ABC transporter permease [K15554]
  CP970_40235: ABC transporter permease [K15554]
  CP970_04760: ABC transporter ATP-binding protein [K15555; EC 7.6.2.14]
  CP970_09310: ABC transporter ATP-binding protein [K15555; EC 7.6.2.14]
  CP970_40230: ABC transporter ATP-binding protein [K15555; EC 7.6.2.14]
  modA (CP970_29910): molybdate ABC transporter substrate-binding protein [K02020]
  modB (CP970_29915): molybdate ABC transporter permease subunit [K02017, K02018; EC 7.3.2.5]
  CP970_12070: thiamine ABC transporter substrate-binding protein [K02064]
  CP970_12065: iron ABC transporter permease [K02063]
  CP970_12060: ABC transporter ATP-binding protein [K02062; EC 7.6.2.15]
  CP970_11945: spermidine/putrescine ABC transporter substrate-binding protein [K11069]
  CP970_11995: extracellular solute-binding protein [K11069]
  CP970_11930: ABC transporter permease [K11070]
  CP970_11935: ABC transporter permease [K11071]
  CP970_11940: ABC transporter ATP-binding protein [K11072; EC 7.6.2.11]
  CP970_27540: 2-aminoethylphosphonate ABC transporter substrate-binding protein [K11081]
  CP970_27535: ABC transporter permease subunit [K11082]
  CP970_27530: 2-aminoethylphosphonate ABC transporter permease subunit [K11083]
  CP970_27525: ABC transporter ATP-binding protein [K11084]
  CP970_16645: glycine/betaine ABC transporter substrate-binding protein [K02002]
  CP970_35605: ABC transporter permease subunit [K02001]
  CP970_16650: ABC transporter permease subunit [K02001]
  CP970_16655: ATP-binding cassette domain-containing protein [K02000; EC 7.6.2.9]
  CP970_35600: glycine betaine/L-proline ABC transporter ATP-binding protein [K02000; EC 7.6.2.9]
  CP970_19110: ABC transporter substrate-binding protein [K05845]
  CP970_26015: ABC transporter substrate-binding protein [K05845]
  CP970_27140: glycine betaine ABC transporter substrate-binding protein [K05845]
  CP970_39000: ABC transporter substrate-binding protein [K05845]
  CP970_19115: ABC transporter permease [K05846]
  CP970_19120: ABC transporter permease [K05846]
  CP970_26020: ABC transporter permease [K05846]
  CP970_26025: ABC transporter permease [K05846]
  CP970_27145: ABC transporter permease [K05846]
  CP970_27155: ABC transporter permease [K05846]
  CP970_38990: ABC transporter permease [K05846]
  CP970_38995: ABC transporter permease subunit [K05846]
  CP970_19125: ATP-binding cassette domain-containing protein [K05847; EC 7.6.2.9]
  CP970_26030: ABC transporter ATP-binding protein [K05847; EC 7.6.2.9]
  CP970_27150: ATP-binding cassette domain-containing protein [K05847; EC 7.6.2.9]
  CP970_39005: ATP-binding cassette domain-containing protein [K05847; EC 7.6.2.9]
  ugpC (CP970_23675): sn-glycerol-3-phosphate ABC transporter ATP-binding protein UgpC [K10112; EC 7.5.2.-]
  CP970_31375: extracellular solute-binding protein [K15770]
  CP970_31370: sugar ABC transporter permease [K15771]
  CP970_31365: carbohydrate ABC transporter permease [K15772]
  CP970_00185: sugar ABC transporter substrate-binding protein [K10188]
  CP970_00190: sugar ABC transporter permease [K10189]
  CP970_00195: carbohydrate ABC transporter permease [K10190]
  CP970_33615: sugar ABC transporter substrate-binding protein [K10227]
  CP970_33610: sugar ABC transporter permease [K10228]
  CP970_33605: carbohydrate ABC transporter permease [K10229]
  CP970_26810: carbohydrate ABC transporter substrate-binding protein [K10232]
  CP970_26805: sugar ABC transporter permease [K10233]
  CP970_26800: carbohydrate ABC transporter permease [K10234]
  CP970_03135: extracellular solute-binding protein [K17318]
  CP970_31265: extracellular solute-binding protein [K17318]
  CP970_03145: sugar ABC transporter permease [K17319]
  CP970_31275: sugar ABC transporter permease [K17319]
  CP970_03140: carbohydrate ABC transporter permease [K17320]
  CP970_31270: carbohydrate ABC transporter permease [K17320]
  ngcE (CP970_10140): carbohydrate ABC transporter, N-acetylglucosamine/diacetylchitobiose-binding protein [K10200]
  CP970_10135: sugar ABC transporter permease [K10201]
  CP970_10130: carbohydrate ABC transporter permease [K10202]
  CP970_27835: extracellular solute-binding protein [K10240]
  CP970_27830: sugar ABC transporter permease [K10241]
  CP970_27825: carbohydrate ABC transporter permease [K10242]
  CP970_02870: extracellular solute-binding protein [K17329]
  CP970_14370: extracellular solute-binding protein [K17329]
  CP970_32580: extracellular solute-binding protein [K17329]
  CP970_14365: sugar ABC transporter permease [K17330]
  CP970_32585: sugar ABC transporter permease [K17330]
  CP970_14360: carbohydrate ABC transporter permease [K17331]
  CP970_32590: carbohydrate ABC transporter permease [K17331]
  CP970_03275: extracellular solute-binding protein [K17244]
  CP970_03270: sugar ABC transporter permease [K17245]
  CP970_03265: carbohydrate ABC transporter permease [K17246]
  CP970_06560: sugar ABC transporter substrate-binding protein [K10546]
  CP970_06570: sugar ABC transporter permease [K10547]
  CP970_06565: sugar ABC transporter ATP-binding protein [K10548; EC 7.5.2.-]
  CP970_16200: BMP family ABC transporter substrate-binding protein [K07335]
  CP970_16205: BMP family ABC transporter substrate-binding protein [K07335]
  CP970_35340: BMP family ABC transporter substrate-binding protein [K07335]
  CP970_16190: ABC transporter permease [K23535]
  CP970_35330: ABC transporter permease [K23535]
  CP970_16185: ABC transporter permease [K23536]
  CP970_35325: ABC transporter permease [K23536]
  CP970_16195: ABC transporter ATP-binding protein [K23537]
  CP970_35335: ABC transporter ATP-binding protein [K23537]
  CP970_01035: ABC transporter substrate-binding protein [K10439]
  CP970_03245: sugar ABC transporter substrate-binding protein [K10439]
  CP970_05465: sugar ABC transporter substrate-binding protein [K10439]
  CP970_09620: transporter [K10439]
  CP970_01040: ABC transporter permease [K10440]
  CP970_01045: ABC transporter permease [K10440]
  CP970_05470: ABC transporter permease [K10440]
  CP970_01050: sugar ABC transporter ATP-binding protein [K10441; EC 7.5.2.7]
  CP970_05475: sugar ABC transporter ATP-binding protein [K10441; EC 7.5.2.7]
  CP970_09615: sugar ABC transporter ATP-binding protein [K10441; EC 7.5.2.7]
  CP970_09630: D-ribose pyranase [K06726; EC 5.4.99.62]
  CP970_03325: ABC transporter substrate-binding protein [K23508]
  CP970_03335: ABC transporter permease [K23509]
  CP970_03340: ABC transporter permease [K23509]
  CP970_03330: sugar ABC transporter ATP-binding protein [K10820; EC 7.5.2.9]
  CP970_10090: sugar ABC transporter substrate-binding protein [K10543]
  CP970_10080: sugar ABC transporter permease [K10544]
  CP970_10085: sugar ABC transporter ATP-binding protein [K10545; EC 7.5.2.10]
  CP970_20295: phosphate ABC transporter substrate-binding protein [K02040]
  pstS (CP970_23210): phosphate ABC transporter substrate-binding protein PstS [K02040]
  pstC (CP970_23205): phosphate ABC transporter permease subunit PstC [K02037]
  pstA (CP970_23200): phosphate ABC transporter permease PstA [K02038]
  CP970_23195: phosphate ABC transporter ATP-binding protein [K02036; EC 7.3.2.1]
  CP970_07205: glutamate ABC transporter substrate-binding protein [K10005]
  CP970_11430: glutamate ABC transporter substrate-binding protein [K10005]
  CP970_07200: amino acid ABC transporter permease [K10006]
  CP970_11435: amino acid ABC transporter permease [K10006]
  CP970_07195: amino acid ABC transporter permease [K10007]
  CP970_11440: amino acid ABC transporter permease [K10007]
  CP970_07210: amino acid ABC transporter ATP-binding protein [K10008; EC 7.4.2.1]
  CP970_11425: amino acid ABC transporter ATP-binding protein [K10008; EC 7.4.2.1]
  CP970_05625: ABC transporter substrate-binding protein [K01999]
  CP970_24485: hypothetical protein [K01999]
  CP970_32760: branched-chain amino acid ABC transporter substrate-binding protein [K01999]
  CP970_32755: branched-chain amino acid ABC transporter permease [K01997]
  CP970_32750: branched-chain amino acid ABC transporter permease [K01998]
  CP970_05635: ABC transporter ATP-binding protein [K01995]
  CP970_32740: ABC transporter ATP-binding protein [K01996]
  CP970_34420: ATP-binding cassette domain-containing protein [K01996]
  CP970_36010: ABC transporter substrate-binding protein [K02073]
  CP970_36015: ABC transporter substrate-binding protein [K02073]
  CP970_36005: ABC transporter permease [K02072]
  CP970_36000: ATP-binding cassette domain-containing protein [K02071]
  CP970_15040: ABC transporter substrate-binding protein [K15580]
  CP970_15105: ABC transporter substrate-binding protein [K15580]
  CP970_15035: ABC transporter permease [K15581]
  CP970_15100: ABC transporter permease [K15581]
  CP970_15030: ABC transporter permease [K15582]
  CP970_15095: ABC transporter permease [K15582]
  CP970_15025: ABC transporter ATP-binding protein [K15583]
  CP970_15090: ABC transporter ATP-binding protein [K15583]
  CP970_15020: dipeptide ABC transporter ATP-binding protein [K10823]
  CP970_15085: dipeptide ABC transporter ATP-binding protein [K10823]
  CP970_42570: ABC transporter family substrate-binding protein [K13889]
  CP970_42585: ABC transporter permease [K13890]
  CP970_42580: ABC transporter permease [K13891]
  CP970_42575: ABC transporter ATP-binding protein [K13892]
  CP970_39950: ferric enterobactin (enterochelin)-binding protein [K23185]
  CP970_00260: ABC transporter substrate-binding protein [K25287]
  CP970_27945: ABC transporter substrate-binding protein [K25287]
  CP970_34225: ABC transporter substrate-binding protein [K25287]
  CP970_34230: ABC transporter substrate-binding protein [K25287]
  CP970_02650: iron-siderophore ABC transporter substrate-binding protein [K25286]
  CP970_10480: ABC transporter substrate-binding protein [K25286]
  CP970_24120: iron-siderophore ABC transporter substrate-binding protein [K25286]
  CP970_25145: iron-siderophore ABC transporter substrate-binding protein [K25286]
  CP970_30775: iron-siderophore ABC transporter substrate-binding protein [K25286]
  CP970_02655: iron ABC transporter permease [K23186]
  CP970_10490: iron ABC transporter permease [K23186]
  CP970_24135: iron ABC transporter permease [K23186]
  fhuB (CP970_25115): Fe(3+)-hydroxamate ABC transporter permease FhuB [K23186]
  CP970_34235: iron ABC transporter permease [K23186]
  CP970_39960: Fe(3+)-siderophore ABC transporter permease [K23186]
  CP970_02660: ferrichrome ABC transporter permease [K23187]
  CP970_10495: hypothetical protein [K23187]
  CP970_24130: iron ABC transporter permease [K23187]
  CP970_34240: hypothetical protein [K23187]
  CP970_39965: iron-enterobactin ABC transporter permease [K23187]
  CP970_24125: ABC transporter ATP-binding protein [K23188; EC 7.2.2.17, 7.2.2.-]
  CP970_25150: ABC transporter ATP-binding protein [K23188; EC 7.2.2.17, 7.2.2.-]
  CP970_34245: ABC transporter ATP-binding protein [K23188; EC 7.2.2.17, 7.2.2.-]
  CP970_39535: iron-siderophore ABC transporter substrate-binding protein [K23227]
  CP970_39540: iron ABC transporter permease [K23228]
  CP970_39530: ABC transporter ATP-binding protein [K10829; EC 7.2.2.16]
  CP970_29530: zinc ABC transporter substrate-binding protein [K09815]
  CP970_29520: metal ABC transporter permease [K09816]
  CP970_29525: metal ABC transporter ATP-binding protein [K09817; EC 7.2.2.20]
  CP970_01420: energy-coupling factor ABC transporter substrate-binding protein [K02009]
  CP970_25540: cobalt ABC transporter permease [K02007]
  cbiQ (CP970_01425): cobalt ECF transporter T component CbiQ [K02008]
  cbiQ (CP970_25545): cobalt ECF transporter T component CbiQ [K02008]
  CP970_01430: ATP-binding cassette domain-containing protein [K02006]
  CP970_25550: ABC transporter ATP-binding protein [K02006]
  CP970_28785: biotin transporter BioY [K03523]
  CP970_30605: energy-coupling factor transporter transmembrane protein EcfT [K16785]
  CP970_04415: ABC transporter permease [K09692]
  CP970_26685: ABC transporter permease [K09692]
  CP970_04410: ABC transporter ATP-binding protein [K09693; EC 7.5.2.4]
  CP970_26680: ABC transporter ATP-binding protein [K09693; EC 7.5.2.4]
  CP970_07930: FtsX-like permease family protein [K09813]
  CP970_07925: ABC transporter ATP-binding protein [K09814; EC 7.6.2.-]
  CP970_31195: ABC transporter permease [K18233]
  CP970_31200: ATP-binding cassette domain-containing protein [K18232]
  CP970_26850: ABC transporter permease [K09811]
  ftsE (CP970_26845): cell division ATP-binding protein FtsE [K09812]
  CP970_29875: ABC transporter ATP-binding protein [K18887]
  CP970_29870: ABC transporter ATP-binding protein [K18888]
  cydC (CP970_01340): thiol reductant ABC exporter subunit CydC [K16012]
  cydD (CP970_01345): thiol reductant ABC exporter subunit CydD [K16013]
  cydD (CP970_21745): thiol reductant ABC exporter subunit CydD [K16014]
  CP970_11285: ABC transporter ATP-binding protein [K18230]
  CP970_39650: ABC transporter ATP-binding protein [K18230]
  CP970_40895: ABC transporter ATP-binding protein [K18230]
